Selenocysteinyl-tRNA(Sec) biosynthesis in Pedosphaera parvula Ellin514

Class: Aminoacyl-tRNA biosynthesis. Proteins placed by automatic annotation (unreviewed entries).

Sub-pathway: L-seryl-tRNA(Sec) from L-serine and tRNA(Sec)
Step 1 of 1: serine--tRNA ligase (EC 6.1.1.11). Genes: serS (Cflav_PD3730, B9XGG2)
  tRNA(Sec) + L-serine + ATP = L-seryl-tRNA(Sec) + AMP + diphosphate + H(+) [RHEA:42580]
  tRNA(Ser) + L-serine + ATP = L-seryl-tRNA(Ser) + AMP + diphosphate + H(+) [RHEA:12292]
